EMBL GEMs Micromonospora rifamycinica DSM 44983: Carbohydrates and related molecules
Organism: Micromonospora rifamycinica DSM 44983
14 reactions and 7 genes.
The model file names no subsystems; reactions are grouped by the subsystem or pathway that their identifiers have in BiGG, VMH, KEGG or MetaCyc, so a group may be only a fragment of its pathway.

1. Alpha amylase, EC 3.2.1.1
   Starch → Dextrin  (extracellular space)
   Genes: WP_067315644.1

2. Aldehyde dehydrogenase  propanal  NAD
   H2O + NAD+ + Propanal → 2 H+ + NADH + Propionate (n-C3:0)  (cytosol)
   Genes: WP_067302596.1

3. Aldehyde dehydrogenase  aminoacetaldehyde  NAD
   H2O + NAD+ + Aminoacetaldehyde → Glycine + H+ + NADH  (cytosol)
   Genes: WP_067302596.1

4. Aldehyde dehydrogenase  hexanal  NAD, EC 1.2.1.3, 1.2.1.36, 1.2.1.48
   H2O + NAD+ + Hexanal → 2 H+ + Hexanoate (n-C6:0) + NADH  (cytosol)
   Genes: WP_067302596.1

5. Arabinose reductase, EC 1.1.1.2, 1.1.1.21
   L-Arabinose + H+ + NADPH ⇌ NADP+ + L Arabinitol  (cytosol)
   Genes: WP_067313257.1

6. Beta glucosidase  cellobiose, EC 3.2.1.21, 3.2.1.74
   H2O + Cellobiose → 2 D-Glucose  (extracellular space)
   Genes: WP_067310847.1

7. Beta glucosidase  methyl alpha D glucoside, EC 3.2.1.21
   H2O + Alpha Methyl D glucoside → D-Glucose + Methanol  (extracellular space)
   Genes: WP_067310847.1

8. Beta glucosidase, EC 3.2.1.21
   H2O + Beta Methylglucoside → D-Glucose + Methanol  (extracellular space)
   Genes: WP_067310847.1

9. Glyoxalate carboligase, EC 4.1.1.47
   2 Glyoxylate + H+ → CO2 + 2 Hydroxy 3 oxopropanoate  (cytosol)
   Genes: WP_089004205.1

10. 2 hydroxy 3 oxopropionate reductase  NAD, EC 1.1.1, 1.1.1.60
   (R)-Glycerate + NAD+ ⇌ H+ + NADH + 2 Hydroxy 3 oxopropanoate  (cytosol)

11. Gluconokinase, EC 2.7.1.12
   ATP + D Gluconate → 6-Phospho-D-gluconate + ADP + H+  (cytosol)
   Genes: WP_084261635.1

12. Inositol catabolic reactions  lumped
   ATP + 2-Inosose → ADP + Dihydroxyacetone phosphate + 2 H+ + Malonate semialdehyde  (cytosol)

13. Alpha N arabinofuranosidase
   3 H2O + Alpha L Arabinan → 3 L-Arabinose  (extracellular space)
   Genes: WP_067311748.1

14. B phosphoglucomutase, EC 5.4.2.6
   Beta D glucose 6 phosphate ⇌ Beta D Glucose 1 phosphate  (cytosol)